# Viral life cycle - HIV-1 - Pantoea sp. At-9b
KEGG pathway pao03250
Organism: Pantoea sp. At-9b (Prokaryotes > Bacteria > Enterobacteria > Pantoea)
Genes are placed on KEGG's reference pathway by orthology. The organism may not use every step.
Class: Genetic Information Processing > Information processing in viruses

[Genes]
Pat9b_3676: Peptidylprolyl isomerase [K03767; EC 5.2.1.8]
